Pathway: Virion - Herpesvirus - Symphalangus syndactylus (siamang)
KEGG pathway ssyn03266
Organism: Symphalangus syndactylus (siamang) (Eukaryotes > Animals > Mammals > Primates)
Projected from a reference pathway through KEGG orthologs, so not all of it need apply to this organism.
Class: Genetic Information Processing > Information processing in viruses

[Genes]
* IDE (129469109): insulysin [K01408; EC 3.4.24.56]
* TNFRSF14 (129472196): tumor necrosis factor receptor superfamily member 14 [K05152]
* NECTIN1 (129479775): poliovirus receptor-related protein 1 [K06081]
* ITGA5 (129465393): integrin alpha 5 [K06484]
* ITGB3 (129470172): (RefSeq) integrin beta-3 [K06493]
* NECTIN2 (129466244): poliovirus receptor-related protein 2 [K06531]
* IGF2R (129476114): insulin-like growth factor 2 receptor [K06564]
